Amyotrophic lateral sclerosis - Desmodus rotundus (common vampire bat)
KEGG pathway dro05014
Organism: Desmodus rotundus (common vampire bat) (Eukaryotes > Animals > Mammals > Chiroptera)
Projected from a reference pathway through KEGG orthologs, so not all of it need apply to this organism.
Class: Human Diseases > Neurodegenerative disease

Interactions and regulation (reference wiring, genes placed by orthology)
  Key: -> activation, -| inhibition, => induced expression, =| repressed expression, --- binding, -+- dissociation, ..> indirect effect, -/- lost interaction, ... state change.
  APAF1 -> CASP9
  CASP9 -> CASP3
  CASP1 -> BID
  TARDBP -| ND1 group (ND1, ND2, ND3, ND4, ND4L, ND5, ND6, NDUFV1, NDUFV2, NDUFV3, NDUFA1, NDUFA2, NDUFA3, COXFA4L2, COXFA4, NDUFA5, NDUFA6, NDUFA7, NDUFA8, NDUFA9, NDUFA10, NDUFAB1, NDUFA11, NDUFA12, NDUFA13, NDUFB1, NDUFB2, NDUFB3, NDUFB4, NDUFB5, NDUFB6, NDUFB7, NDUFB8, NDUFB9, NDUFB10, NDUFB11, NDUFS1, NDUFS2, NDUFS3, NDUFS4, NDUFS5, NDUFS6, NDUFS7, NDUFS8, NDUFC1, NDUFC2, 112303408 [NDUFA1], 112305021 [NDUFA3])
  BCL2L1 -/- CYCS/112320658 [CYC]/112322221 [CYC]
  CYCS/112320658 [CYC]/112322221 [CYC] -> CASP9
  BAX -> CYCS/112320658 [CYC]/112322221 [CYC] (indirect effect)
  BAD -> CYCS/112320658 [CYC]/112322221 [CYC] (indirect effect)
  BCL2 --- SOD1
  SOD1 -> Superoxide/Hydrogen peroxide/Peroxynitrite
  SOD1 -| BCL2; TOMM40L/TOMM40; VDAC1
  SOD1 -| SDHA group (SDHA, SDHB, SDHC, SDHD, 112319551 [SDHD]); COX3 group (COX3, COX1, COX2, COX4I1, COX4I2, COX5A, COX5B, COX6A2, COX6A1, COX6B2, COX6B1, COX6C, COX7A2L, COX7A2, COX7B2, COX7B, COX7C, COX8A, 112303723 [COX6B], 112318743 [COX6B], 112320945 [COX6B], 112304781 [COX6C], 112320156 [COX7A]) (indirect effect)
  Superoxide/Hydrogen peroxide/Peroxynitrite -| SLC1A2
  BCL2 -/- CYCS/112320658 [CYC]/112322221 [CYC]
  NOS2 -> Nitric oxide
  PINK1 -> PRKN
  the complex of TBK1 + TANK -> SMCR8 (phosphorylation)
  the complex of TBK1 + TANK -/- OPTN; SQSTM1
  SQSTM1 -/- MAP1LC3B group (MAP1LC3B, MAP1LC3A, MAP1LC3C, 112308248 [MAP1LC])
  OPTN -/- MAP1LC3B group
  MTOR -| the complex of ULK1/ULK2 + ATG13 + RB1CC1 + ATG101 (phosphorylation)
  the complex of C9orf72 + WDR41 + SMCR8 -> RAB8A/RAB39B
  RAB1A -/- C9orf72
  C9orf72 -/- the complex of ULK1/ULK2 + ATG13 + RB1CC1 + ATG101
  AMBRA1 -> the complex of BECN1/BECN2 + PIK3R4 + NRBF2 + PIK3C3 + ATG14 (phosphorylation)
  the complex of BECN1/BECN2 + PIK3R4 + NRBF2 + PIK3C3 + ATG14 -> 1-Phosphatidyl-1D-myo-inositol 3-phosphate
  1-Phosphatidyl-1D-myo-inositol 3-phosphate -> WIPI1/WIPI2
  ATG2B/ATG2A --- WIPI1/WIPI2
  SOD1 -| the complex of PSMA6 group (PSMA6, PSMA2, PSMA4, PSMA7, PSMA8, PSMA5, PSMA1, PSMA3, PSMB6, PSMB7, PSMB3, PSMB2, PSMB5, PSMB1, PSMB4) + PSMC2 group (PSMC2, PSMC1, PSMC4, PSMC6, PSMC3, PSMC5, PSMD2, PSMD1, PSMD3, PSMD9, PSMD12, PSMD11, PSMD6, PSMD7, PSMD13, PSMD4, PSMD14, PSMD8, ADRM1, SEM1, 112321353 [PSMD13]) (phosphorylation)
  SOD1 -/- PPP3CC group (PPP3CC, PPP3CB, PPP3CA, PPP3R1, PPP3R2)
  SOD1 -| DERL1
  PPP3CC group -/- TARDBP
  TARDBP -| the complex of PSMA6 group + PSMC2 group (indirect effect)
  the complex of ULK1/ULK2 + ATG13 + ATG101 -> the complex of BECN1/BECN2 + PIK3R4 + NRBF2 + PIK3C3 + ATG14 (phosphorylation)
  NCBP1 --- RNA
  NXF3 group (NXF3, NXF1, NXF5, 112296854 [NXF]) --- RNA
  ALYREF --- RNA
  NXT2/NXT1 --- RNA
  SRSF3/SRSF7 --- RNA
  the complex of PRKN + HDAC6 -> TARDBP (ubiquitination)
  TARDBP -/- RNA
  FUS -/- RNA
  ATXN2L/ATXN2 -/- RNA
  HNRNPA3 group (HNRNPA3, HNRNPA1, HNRNPA2B1, 112300942 [HNRNPA1_3], 112302426 [HNRNPA1_3], 112305915 [HNRNPA1_3], 112307856 [HNRNPA1_3], 112310765 [HNRNPA1_3], 112316685 [HNRNPA1_3]) -/- RNA
  L-Glutamate -> GRIA1 group (GRIA1, GRIA2, GRIN1, GRIN2A, GRIN2B, GRIN2C, GRIN2D)
  SOD1 -| HSPA5 (phosphorylation)
  HSPA5 -| ATF6; ERN1; EIF2AK3 (phosphorylation)
  ERN1 -> XBP1; TRAF2
  TRAF2 -> MAP3K5; 112314270 [CASP12]
  ATF6 => DDIT3
  EIF2AK3 -> EIF2S1
  EIF2S1 -> ATF4
  ATF4 => DDIT3
  CHCHD10 -/- TARDBP
  VAPB -| ATF6 (phosphorylation)
  TNF -> TNFRSF1A/TNFRSF1B
  TNFRSF1A/TNFRSF1B -> DAXX
  DAXX -> MAP3K5
  MAP3K5 -> MAP2K3; MAP2K6 (phosphorylation)
  MAP2K6 -> MAPK14 group (MAPK14, MAPK13, MAPK12, MAPK11) (phosphorylation)
  MAPK14 group phosphorylates NEFL, NEFM and NEFH
  NEFH -| KIF5C group (KIF5C, KIF5B, KIF5A, KLC4, KLC1, KLC3, KLC2)
  NEFM -| KIF5C group
  NEFL -| KIF5C group
  MAP2K3 -> MAPK14 group (phosphorylation)
  NOS1 -> Nitric oxide
  NRG1 group (NRG1, NRG2, NRG3, NRG4) -/- ERBB4
  Copper -> SOD1
  SOD1 -> Hydrogen peroxide
  GPX1 group (GPX1, GPX2, GPX7, GPX8, GPX3) -> H2O
  CAT -> H2O
  SOD1 -> Hydroxyl radical
  Hydroxyl radical -| NEFL; NEFM; NEFH
  SOD1 -| NEFL
  PRPH --- NEFL; NEFM; NEFH
  SOD1 -| the complex of HAP1 + DCTN1 group (DCTN1, DCTN2, DCTN3, DCTN4, DCTN5, DCTN6, ACTR1A, ACTR1B, ACTR10) + DNAH17 group (DNAH17, DNAH12, DNAH1, DNAH8, DNAH6, DNAH3, DNAH11, DNAH7, DNAH9, DNAH2, DNAH10, DNAH14, DNAH5, DNALI1, DNAI1, DNAI2, DNAL1, DNAL4)

Genes
  SDHA (112321014): succinate dehydrogenase [ubiquinone] flavoprotein subunit, mitochondrial [K00234; EC 1.3.5.1]
  SDHB (112299141): succinate dehydrogenase [ubiquinone] iron-sulfur subunit, mitochondrial [K00235; EC 1.3.5.1]
  SDHC (112298888): succinate dehydrogenase cytochrome b560 subunit, mitochondrial [K00236]
  SDHD (112314355): succinate dehydrogenase [ubiquinone] cytochrome b small subunit, mitochondrial [K00237]
  112319551: succinate dehydrogenase [ubiquinone] cytochrome b small subunit, mitochondrial-like [K00237]
  UQCRFS1 (112296783): cytochrome b-c1 complex subunit Rieske, mitochondrial [K00411; EC 7.1.1.8]
  CYTB (17046636): cytochrome b [K00412]
  CYC1 (112315682): cytochrome c1, heme protein, mitochondrial [K00413]
  UQCRC1 (112309855): cytochrome b-c1 complex subunit 1, mitochondrial isoform X1 [K00414]
  UQCRC2 (112304767): cytochrome b-c1 complex subunit 2, mitochondrial [K00415]
  UQCRH (112314624): cytochrome b-c1 complex subunit 6, mitochondrial isoform X1 [K00416]
  UQCRB (112315581): cytochrome b-c1 complex subunit 7 [K00417]
  UQCRQ (112318142): cytochrome b-c1 complex subunit 8 [K00418]
  UQCR10 (112310709): cytochrome b-c1 complex subunit 9 [K00419]
  UQCR11 (112312414): cytochrome b-c1 complex subunit 10 [K00420]
  GPX1 (112309490): glutathione peroxidase 1 [K00432; EC 1.11.1.9]
  GPX2 (112312010): glutathione peroxidase 2 [K00432; EC 1.11.1.9]
  GPX7 (112314658): glutathione peroxidase 7 [K00432; EC 1.11.1.9]
  GPX8 (112315290): probable glutathione peroxidase 8 [K00432; EC 1.11.1.9]
  GPX3 (112319560): glutathione peroxidase 3 [K00432; EC 1.11.1.9]
  PIK3C3 (112322978): phosphatidylinositol 3-kinase catalytic subunit type 3 [K00914; EC 2.7.1.137]
  CASP1 (112314315): caspase-1 [K01370; EC 3.4.22.36]
  APAF1 (112321814): apoptotic protease-activating factor 1 [K02084]
  ATP8 (17046642): ATP synthase F0 subunit 8 [K02125]
  ATP6 (17046618): ATP synthase F0 subunit 6 [K02126]
  ATP5PB (112313721): ATP synthase F(0) complex subunit B1, mitochondrial [K02127]
  ATP5MC3 (112305812): ATP synthase F(0) complex subunit C3, mitochondrial [K02128]
  112309410: ATP synthase F(0) complex subunit C2, mitochondrial [K02128]
  ATP5MC1 (112316280): ATP synthase F(0) complex subunit C1, mitochondrial [K02128]
  ATP5MC2 (112318265): ATP synthase F(0) complex subunit C2, mitochondrial [K02128]
  ATP5PF (112306721): ATP synthase-coupling factor 6, mitochondrial [K02131]
  ATP5F1A (112322763): LOW QUALITY PROTEIN: ATP synthase subunit alpha, mitochondrial [K02132]
  ATP5F1B (112319107): ATP synthase subunit beta, mitochondrial [K02133; EC 7.1.2.2]
  ATP5F1D (112312379): ATP synthase subunit delta, mitochondrial [K02134]
  112300834: ATP synthase subunit epsilon, mitochondrial-like [K02135]
  112300842: ATP synthase subunit epsilon, mitochondrial-like [K02135]
  ATP5F1E (112303928): ATP synthase subunit epsilon, mitochondrial [K02135]
  ATP5F1C (112322744): ATP synthase subunit gamma, mitochondrial [K02136]
  ATP5PO (112305628): ATP synthase subunit O, mitochondrial [K02137]
  ATP5PD (112298792): ATP synthase subunit d, mitochondrial [K02138]
  BAD (112317275): bcl2-associated agonist of cell death [K02158]
  BAX (112310132): apoptosis regulator BAX [K02159]
  BCL2 (112322759): LOW QUALITY PROTEIN: apoptosis regulator Bcl-2 [K02161]
  CASP3 (112306749): caspase-3 isoform X1 [K02187; EC 3.4.22.56]
  COX1 (17046649): cytochrome c oxidase subunit I [K02256; EC 7.1.1.9]
  COX2 (17046633): cytochrome c oxidase subunit II [K02261]
  COX3 (17046617): cytochrome c oxidase subunit III [K02262]
  COX4I1 (112300797): cytochrome c oxidase subunit 4 isoform 1, mitochondrial [K02263]
  COX4I2 (112304202): cytochrome c oxidase subunit 4 isoform 2, mitochondrial [K02263]
  COX5A (112301898): cytochrome c oxidase subunit 5A, mitochondrial [K02264]
  COX5B (112315210): cytochrome c oxidase subunit 5B, mitochondrial [K02265]
  COX6A2 (112304878): cytochrome c oxidase subunit 6A2, mitochondrial [K02266]
  COX6A1 (112310631): cytochrome c oxidase subunit 6A1, mitochondrial [K02266]
  112303723: cytochrome c oxidase subunit 6B1-like [K02267]
  COX6B2 (112313525): cytochrome c oxidase subunit 6B2 [K02267]
  112318743: cytochrome c oxidase subunit 6B1-like [K02267]
  COX6B1 (112320116): cytochrome c oxidase subunit 6B1 [K02267]
  112320945: cytochrome c oxidase subunit 6B1-like [K02267]
  112304781: cytochrome c oxidase subunit 6C-like [K02268]
  COX6C (112315524): cytochrome c oxidase subunit 6C [K02268]
  COX7A2L (112297964): cytochrome c oxidase subunit 7A-related protein, mitochondrial [K02270]
  COX7A2 (112319300): cytochrome c oxidase subunit 7A2, mitochondrial [K02270]
  112320156: cytochrome c oxidase subunit 7A1, mitochondrial isoform X1 [K02270]
  COX7B2 (112316645): cytochrome c oxidase subunit 7B2, mitochondrial [K02271]
  COX7B (112317931): cytochrome c oxidase subunit 7B, mitochondrial [K02271]
  COX7C (112307507): LOW QUALITY PROTEIN: cytochrome c oxidase subunit 7C, mitochondrial [K02272]
  COX8A (112317280): cytochrome c oxidase subunit 8A, mitochondrial [K02273]
  DAXX (112302087): death domain-associated protein 6 isoform X1 [K02308]
  PSMA1 (112303431): proteasome subunit alpha type-1 [K02725; EC 3.4.25.1]
  PSMA2 (112302715): proteasome subunit alpha type-2 [K02726; EC 3.4.25.1]
  PSMA3 (112311343): proteasome subunit alpha type-3 isoform X1 [K02727; EC 3.4.25.1]
  PSMA4 (112306047): proteasome subunit alpha type-4 [K02728; EC 3.4.25.1]
  PSMA5 (112314015): proteasome subunit alpha type-5 [K02729; EC 3.4.25.1]
  PSMA6 (112296520): LOW QUALITY PROTEIN: proteasome subunit alpha type-6 [K02730; EC 3.4.25.1]
  PSMA7 (112303886): proteasome subunit alpha type-7 [K02731; EC 3.4.25.1]
  PSMA8 (112322942): proteasome subunit alpha type-7-like [K02731; EC 3.4.25.1]
  PSMB1 (112297308): proteasome subunit beta type-1 [K02732; EC 3.4.25.1]
  PSMB2 (112299348): proteasome subunit beta type-2 [K02734; EC 3.4.25.1]
  PSMB3 (112316536): proteasome subunit beta type-3 [K02735; EC 3.4.25.1]
  PSMB4 (112314197): proteasome subunit beta type-4 [K02736; EC 3.4.25.1]
  PSMB5 (112301454): proteasome subunit beta type-5 [K02737; EC 3.4.25.1]
  PSMB6 (112308535): proteasome subunit beta type-6 [K02738; EC 3.4.25.1]
  PSMB7 (112306265): proteasome subunit beta type-7 [K02739; EC 3.4.25.1]
  PSMD2 (112307999): 26S proteasome non-ATPase regulatory subunit 2 [K03028]
  PSMD4 (112314086): 26S proteasome non-ATPase regulatory subunit 4 isoform X1 [K03029]
  PSMD14 (112322238): 26S proteasome non-ATPase regulatory subunit 14 [K03030]
  PSMD8 (112320217): 26S proteasome non-ATPase regulatory subunit 8 [K03031]
  PSMD1 (112307664): 26S proteasome non-ATPase regulatory subunit 1 [K03032]
  PSMD3 (112316357): 26S proteasome non-ATPase regulatory subunit 3 [K03033]
  PSMD12 (112316281): 26S proteasome non-ATPase regulatory subunit 12 [K03035]
  PSMD11 (112308494): 26S proteasome non-ATPase regulatory subunit 11 [K03036]
  PSMD6 (112301262): 26S proteasome non-ATPase regulatory subunit 6 [K03037]
  PSMD7 (112300781): 26S proteasome non-ATPase regulatory subunit 7 [K03038]
  PSMD13 (112317219): 26S proteasome non-ATPase regulatory subunit 13 [K03039]
  112321353: LOW QUALITY PROTEIN: 26S proteasome non-ATPase regulatory subunit 13-like [K03039]
  PSMC2 (112303293): LOW QUALITY PROTEIN: 26S proteasome regulatory subunit 7 [K03061]
  PSMC1 (112311308): 26S proteasome regulatory subunit 4 [K03062]
  PSMC4 (112320204): 26S proteasome regulatory subunit 6B [K03063]
  PSMC6 (112311346): 26S proteasome regulatory subunit 10B [K03064]
  PSMC3 (112303423): 26S proteasome regulatory subunit 6A isoform X1 [K03065]
  PSMC5 (112316274): 26S proteasome regulatory subunit 8 isoform X1 [K03066]
  TNF (112302067): tumor necrosis factor isoform X1 [K03156]
  TNFRSF1A (112321955): tumor necrosis factor receptor superfamily member 1A [K03158]
  TRAF2 (112306448): TNF receptor-associated factor 2 [K03173; EC 2.3.2.27]
  EIF2S1 (112311304): eukaryotic translation initiation factor 2 subunit 1 [K03237]
  CAT (112303262): catalase isoform X1 [K03781; EC 1.11.1.6]
  ND1 (17046640): NADH dehydrogenase subunit 1 [K03878; EC 7.1.1.2]
  ND2 (17046643): NADH dehydrogenase subunit 2 [K03879; EC 7.1.1.2]
  ND3 (17046637): NADH dehydrogenase subunit 3 [K03880; EC 7.1.1.2]
  ND4 (17046627): NADH dehydrogenase subunit 4 [K03881; EC 7.1.1.2]
  ND4L (17046631): NADH dehydrogenase subunit 4L [K03882; EC 7.1.1.2]
  ND5 (17046641): NADH dehydrogenase subunit 5 [K03883; EC 7.1.1.2]
  ND6 (17046628): NADH dehydrogenase subunit 6 [K03884; EC 7.1.1.2]
  NDUFS1 (112307774): NADH-ubiquinone oxidoreductase 75 kDa subunit, mitochondrial [K03934; EC 7.1.1.2]
  NDUFS2 (112298899): NADH dehydrogenase [ubiquinone] iron-sulfur protein 2, mitochondrial [K03935; EC 7.1.1.2]
  NDUFS3 (112303379): NADH dehydrogenase [ubiquinone] iron-sulfur protein 3, mitochondrial [K03936; EC 7.1.1.2]
  NDUFS4 (112315253): NADH dehydrogenase [ubiquinone] iron-sulfur protein 4, mitochondrial [K03937]
  NDUFS5 (112299378): NADH dehydrogenase [ubiquinone] iron-sulfur protein 5 [K03938]
  NDUFS6 (112321034): NADH dehydrogenase [ubiquinone] iron-sulfur protein 6, mitochondrial [K03939]
  NDUFS7 (112312661): NADH dehydrogenase [ubiquinone] iron-sulfur protein 7, mitochondrial [K03940; EC 7.1.1.2]
  NDUFS8 (112317128): NADH dehydrogenase [ubiquinone] iron-sulfur protein 8, mitochondrial [K03941; EC 7.1.1.2]
  NDUFV1 (112317410): NADH dehydrogenase [ubiquinone] flavoprotein 1, mitochondrial [K03942; EC 7.1.1.2]
  NDUFV2 (112322679): NADH dehydrogenase [ubiquinone] flavoprotein 2, mitochondrial [K03943; EC 7.1.1.2]
  NDUFV3 (112306093): NADH dehydrogenase [ubiquinone] flavoprotein 3, mitochondrial isoform X1 [K03944]
  112303408: NADH dehydrogenase [ubiquinone] 1 alpha subcomplex subunit 1-like [K03945]
  NDUFA1 (112310507): NADH dehydrogenase [ubiquinone] 1 alpha subcomplex subunit 1 [K03945]
  NDUFA2 (112318106): NADH dehydrogenase [ubiquinone] 1 alpha subcomplex subunit 2 [K03946]
  112305021: NADH dehydrogenase [ubiquinone] 1 alpha subcomplex subunit 3-like [K03947]
  NDUFA3 (112321282): NADH dehydrogenase [ubiquinone] 1 alpha subcomplex subunit 3 [K03947]
  COXFA4L2 (112319170): NADH dehydrogenase [ubiquinone] 1 alpha subcomplex subunit 4-like 2 [K03948]
  COXFA4 (112319834): cytochrome c oxidase subunit NDUFA4 [K03948]
  NDUFA5 (112299939): LOW QUALITY PROTEIN: NADH dehydrogenase [ubiquinone] 1 alpha subcomplex subunit 5 [K03949]
  NDUFA6 (112321783): NADH dehydrogenase [ubiquinone] 1 alpha subcomplex subunit 6 [K03950]
  NDUFA7 (112305159): NADH dehydrogenase [ubiquinone] 1 alpha subcomplex subunit 7 [K03951]
  NDUFA8 (112306425): NADH dehydrogenase [ubiquinone] 1 alpha subcomplex subunit 8 [K03952]
  NDUFA9 (112313094): NADH dehydrogenase [ubiquinone] 1 alpha subcomplex subunit 9, mitochondrial [K03953]
  NDUFA10 (112307837): NADH dehydrogenase [ubiquinone] 1 alpha subcomplex subunit 10, mitochondrial [K03954]
  NDUFAB1 (112304755): acyl carrier protein, mitochondrial [K03955]
  NDUFA11 (112312492): NADH dehydrogenase [ubiquinone] 1 alpha subcomplex subunit 11 [K03956]
  NDUFB1 (112311794): NADH dehydrogenase [ubiquinone] 1 beta subcomplex subunit 1 [K03957]
  NDUFB2 (112299902): NADH dehydrogenase [ubiquinone] 1 beta subcomplex subunit 2, mitochondrial [K03958]
  NDUFB3 (112307804): NADH dehydrogenase [ubiquinone] 1 beta subcomplex subunit 3 [K03959]
  NDUFB4 (112320640): NADH dehydrogenase [ubiquinone] 1 beta subcomplex subunit 4 [K03960]
  NDUFB5 (112307720): NADH dehydrogenase [ubiquinone] 1 beta subcomplex subunit 5, mitochondrial [K03961]
  NDUFB6 (112304586): NADH dehydrogenase [ubiquinone] 1 beta subcomplex subunit 6 [K03962]
  NDUFB7 (112301387): NADH dehydrogenase [ubiquinone] 1 beta subcomplex subunit 7 [K03963]
  NDUFB8 (112300388): NADH dehydrogenase [ubiquinone] 1 beta subcomplex subunit 8, mitochondrial isoform X1 [K03964]
  NDUFB9 (112315325): NADH dehydrogenase [ubiquinone] 1 beta subcomplex subunit 9 [K03965]
  NDUFB10 (112298294): NADH dehydrogenase [ubiquinone] 1 beta subcomplex subunit 10 [K03966]
  NDUFC1 (112312496): NADH dehydrogenase [ubiquinone] 1 subunit C1, mitochondrial [K03967]
  NDUFC2 (112316078): NADH dehydrogenase [ubiquinone] 1 subunit C2 [K03968]
  PPP3CC (112305248): serine/threonine-protein phosphatase 2B catalytic subunit gamma isoform isoform X1 [K04348; EC 3.1.3.16]
  PPP3CB (112305449): serine/threonine-protein phosphatase 2B catalytic subunit beta isoform isoform X1 [K04348; EC 3.1.3.16]
  PPP3CA (112317863): serine/threonine-protein phosphatase 2B catalytic subunit alpha isoform [K04348; EC 3.1.3.16]
  ATF4 (112321682): cyclic AMP-dependent transcription factor ATF-4 [K04374]
  RAC1 (112319549): ras-related C3 botulinum toxin substrate 1 [K04392]
  CASP9 (112299456): caspase-9 [K04399; EC 3.4.22.62]
  MAP3K5 (112297079): mitogen-activated protein kinase kinase kinase 5 [K04426; EC 2.7.11.25]
  MAP2K3 (112308621): dual specificity mitogen-activated protein kinase kinase 3 [K04432; EC 2.7.12.2]
  MAP2K6 (112316519): dual specificity mitogen-activated protein kinase kinase 6 [K04433; EC 2.7.12.2]
  MAPK14 (112302047): mitogen-activated protein kinase 14 isoform X1 [K04441; EC 2.7.11.24]
  MAPK13 (112302140): mitogen-activated protein kinase 13 [K04441; EC 2.7.11.24]
  MAPK12 (112321896): mitogen-activated protein kinase 12 [K04441; EC 2.7.11.24]
  MAPK11 (112322057): mitogen-activated protein kinase 11-like [K04441; EC 2.7.11.24]
  TP53 (112308825): cellular tumor antigen p53 [K04451]
  DDIT3 (112319047): DNA damage-inducible transcript 3 protein [K04452]
  UBQLN1 (112304420): ubiquilin-1 isoform X1 [K04523]
  UBQLN2 (112308211): ubiquilin-2 [K04523]
  UBQLN4 (112317100): ubiquilin-4 [K04523]
  UBQLN3 (112317622): ubiquilin-3-like [K04523]
  PRKN (112297296): E3 ubiquitin-protein ligase parkin-like [K04556; EC 2.3.2.31]
  SOD1 (112305484): superoxide dismutase [Cu-Zn] [K04565; EC 1.15.1.1]
  CCS (112317195): copper chaperone for superoxide dismutase [K04569]
  BCL2L1 (112304196): bcl-2-like protein 1 [K04570]
  NEFL (112305208): neurofilament light polypeptide [K04572]
  NEFM (112305230): neurofilament medium polypeptide [K04573]
  NEFH (112310836): LOW QUALITY PROTEIN: neurofilament heavy polypeptide [K04574]
  HAP1 (112298857): LOW QUALITY PROTEIN: huntingtin-associated protein 1 [K04647]
  DCTN1 (112302952): dynactin subunit 1 isoform X1 [K04648]
  BID (112310499): BH3-interacting domain death agonist [K04726]
  112314270: caspase-12-like [K04741; EC 3.4.22.-]
  ITPR3 (112302101): inositol 1,4,5-trisphosphate receptor type 3 [K04960]
  ERBB4 (112307700): receptor tyrosine-protein kinase erbB-4 isoform X1 [K05085; EC 2.7.10.1]
  TNFRSF1B (112299573): tumor necrosis factor receptor superfamily member 1B [K05141]
  GRIA1 (112319547): glutamate receptor 1 isoform X1 [K05197]
  GRIA2 (112312372): glutamate receptor 2 isoform X1 [K05198]
  GRIN1 (112306277): glutamate receptor ionotropic, NMDA 1 isoform X1 [K05208]
  GRIN2A (112314932): glutamate receptor ionotropic, NMDA 2A isoform X1 [K05209]
  GRIN2B (112318404): glutamate receptor ionotropic, NMDA 2B [K05210]
  GRIN2C (112298903): LOW QUALITY PROTEIN: glutamate receptor ionotropic, NMDA 2C [K05211]
  GRIN2D (112310074): glutamate receptor ionotropic, NMDA 2D [K05212]
  TBK1 (112319039): serine/threonine-protein kinase TBK1 [K05410; EC 2.7.11.10]
  NRG1 (112306655): neuregulin 1 [K05455]
  NRG2 (112318032): neuregulin 2 [K05456]
  NRG3 (112305585): neuregulin 3 [K05457]
  NRG4 (112306146): neuregulin 4 [K05458]
  SLC1A2 (112303351): excitatory amino acid transporter 2 isoform X1 [K05613]
  PINK1 (112298995): serine/threonine-protein kinase PINK1, mitochondrial [K05688; EC 2.7.11.1]
  ACTG1 (112298712): actin, cytoplasmic 2 [K05692]
  ACTB (112319437): actin, cytoplasmic 1 [K05692]
  PFN4 (112297747): profilin-4 [K05759]
  PFN2 (112300989): profilin-2 isoform X1 [K05759]
  PFN1 (112308618): profilin-1 [K05759]
  PFN3 (112320350): profilin-3 [K05759]
  VDAC1 (112318103): voltage-dependent anion-selective channel protein 1 [K05862]
  PPP3R1 (112297858): calcineurin subunit B type 1 [K06268]
  PPP3R2 (112304508): calcineurin subunit B type 2 [K06268]
  ADRM1 (112303932): proteasomal ubiquitin receptor ADRM1 [K06691]
  PSMD9 (112310800): 26S proteasome non-ATPase regulatory subunit 9 [K06693]
  MTOR (112299108): serine/threonine-protein kinase mTOR isoform X1 [K07203; EC 2.7.11.1]
  112301743: tubulin alpha-3 chain-like [K07374]
  112301806: tubulin alpha-3 chain [K07374]
  TUBA4A (112307747): tubulin alpha-4A chain [K07374]
  112307926: tubulin alpha-1D chain-like [K07374]
  TUBA8 (112311601): tubulin alpha-8 chain [K07374]
  112318375: tubulin alpha-1C chain [K07374]
  112318638: tubulin alpha-1A chain [K07374]
  TUBA1B (112318639): tubulin alpha-1B chain [K07374]
  TUBAL3 (112321272): tubulin alpha chain-like 3 [K07374]
  TUBB3 (112296747): LOW QUALITY PROTEIN: tubulin beta-3 chain [K07375]
  TUBB2B (112297548): tubulin beta-2B chain [K07375]
  TUBB2A (112297549): tubulin beta-2A chain [K07375]
  TUBB (112302104): tubulin beta chain [K07375]
  TUBB1 (112303881): tubulin beta-1 chain [K07375]
  TUBB4B (112306332): tubulin beta-4B chain [K07375]
  TUBB4A (112312455): tubulin beta-4A chain [K07375]
  TUBB6 (112322846): tubulin beta-6 chain [K07375]
  PRPH (112318374): peripherin isoform X1 [K07607]
  RAB1A (112297873): ras-related protein Rab-1A [K07874]
  RAB5A (112309570): ras-related protein Rab-5A [K07887]
  RAB8A (112305194): ras-related protein Rab-8A [K07901]
  RAB39B (112308170): Ras-related protein Rab-39B [K07925]
  ULK2 (112308452): serine/threonine-protein kinase ULK2 isoform X1 [K08269; EC 2.7.11.1]
  ATG13 (112303238): autophagy-related protein 13 isoform X1 [K08331]
  PIK3R4 (112309598): phosphoinositide 3-kinase regulatory subunit 4 [K08333; EC 2.7.11.1]
  BECN1 (112298578): beclin-1 [K08334]
  BECN2 (112318767): beclin-2 [K08334]
  CYCS (112306993): cytochrome c [K08738]
  112320658: cytochrome c [K08738]
  112322221: cytochrome c [K08738]
  ERN1 (112316288): serine/threonine-protein kinase/endoribonuclease IRE1 isoform X1 [K08852; EC 2.7.11.1, 3.1.26.-]
  EIF2AK3 (112297566): eukaryotic translation initiation factor 2-alpha kinase 3 isoform X1 [K08860; EC 2.7.11.1]
  XBP1 (112310648): X box-binding protein 1 [K09027]
  ATF6 (112322369): cyclic AMP-dependent transcription factor ATF-6 alpha [K09054]
  TPR (112297737): nucleoprotein TPR [K09291]
  HSPA5 (112306383): endoplasmic reticulum chaperone BiP [K09490; EC 5.6.1.10]
  KIF5C (112313129): kinesin heavy chain [K10396; EC 5.6.1.3]
  KIF5B (112317665): kinesin-1 heavy chain [K10396; EC 5.6.1.3]
  KIF5A (112319077): kinesin heavy chain isoform X1 [K10396; EC 5.6.1.3]
  KLC4 (112302291): kinesin light chain 4 isoform X1 [K10407]
  KLC1 (112311242): kinesin light chain 1 [K10407]
  KLC3 (112312892): kinesin light chain 3 [K10407]
  KLC2 (112317086): kinesin light chain 2 [K10407]
  DNAH17 (112298919): LOW QUALITY PROTEIN: dynein heavy chain 17, axonemal [K10408]
  DNAH12 (112301142): dynein heavy chain 12, axonemal [K10408]
  DNAH1 (112301281): dynein heavy chain 1, axonemal [K10408]
  DNAH8 (112302197): dynein heavy chain 8, axonemal [K10408]
  DNAH6 (112303059): dynein heavy chain 6, axonemal [K10408]
  DNAH3 (112304822): dynein heavy chain 3, axonemal [K10408]
  DNAH11 (112306932): dynein heavy chain 11, axonemal [K10408]
  DNAH7 (112307638): dynein heavy chain 7, axonemal [K10408]
  DNAH9 (112308449): dynein heavy chain 9, axonemal [K10408]
  DNAH2 (112308525): dynein heavy chain 2, axonemal [K10408]
  DNAH10 (112310449): dynein heavy chain 10, axonemal [K10408]
  DNAH14 (112318876): dynein heavy chain 14, axonemal isoform X1 [K10408]
  DNAH5 (112320953): dynein heavy chain 5, axonemal [K10408]
  DNAI1 (112304534): dynein intermediate chain 1, axonemal [K10409]
  DNALI1 (112299529): axonemal dynein light intermediate polypeptide 1 [K10410]
  DNAL1 (112311725): dynein light chain 1, axonemal [K10411]
  DNAL4 (112321875): dynein light chain 4, axonemal [K10412]
  DCTN2 (112319022): dynactin subunit 2 isoform X1 [K10424]
  DCTN3 (112304444): dynactin subunit 3 [K10425]
  DCTN4 (112319573): dynactin subunit 4 isoform X1 [K10426]
  DCTN5 (112304772): dynactin subunit 5 [K10427]
  DCTN6 (112306771): dynactin subunit 6 [K10428]
  MAP1LC3B (112300704): LOW QUALITY PROTEIN: microtubule-associated proteins 1A/1B light chain 3B [K10435]
  MAP1LC3A (112303948): microtubule-associated proteins 1A/1B light chain 3A [K10435]
  112308248: microtubule-associated proteins 1A/1B light chain 3B-like [K10435]
  MAP1LC3C (112318768): microtubule-associated proteins 1A/1B light chain 3C [K10435]
  SETX (112306224): probable helicase senataxin [K10706; EC 5.6.2.5, 5.6.2.3]
  VAPB (112303841): vesicle-associated membrane protein-associated protein B/C [K10707]
  SEM1 (112305530): LOW QUALITY PROTEIN: 26S proteasome complex subunit SEM1 [K10881]
  DNAI2 (112298891): dynein intermediate chain 2, axonemal [K11143]
  NDUFB11 (112322448): NADH dehydrogenase [ubiquinone] 1 beta subcomplex subunit 11, mitochondrial [K11351]
  NDUFA12 (112321926): NADH dehydrogenase [ubiquinone] 1 alpha subcomplex subunit 12 [K11352]
  NDUFA13 (112305228): NADH dehydrogenase [ubiquinone] 1 alpha subcomplex subunit 13 [K11353]
  HDAC6 (112322477): histone deacetylase 6 isoform X1 [K11407; EC 3.5.1.98]
  TOMM40L (112297255): mitochondrial import receptor subunit TOM40B [K11518]
  TOMM40 (112312935): mitochondrial import receptor subunit TOM40 homolog [K11518]
  DERL1 (112315454): Derlin-1 [K11519]
  112297574: E3 SUMO-protein ligase RanBP2 [K12172; EC 2.3.2.-]
  CHMP2B (112302604): charged multivesicular body protein 2b [K12192]
  TANK (112322192): TRAF family member-associated NF-kappa-B activator [K12650]
  112300942: LOW QUALITY PROTEIN: heterogeneous nuclear ribonucleoprotein A1-like [K12741]
  112302426: heterogeneous nuclear ribonucleoprotein A1-like [K12741]
  HNRNPA3 (112305729): heterogeneous nuclear ribonucleoprotein A3 [K12741]
  112305915: LOW QUALITY PROTEIN: heterogeneous nuclear ribonucleoprotein A1-like [K12741]
  112307856: LOW QUALITY PROTEIN: heterogeneous nuclear ribonucleoprotein A1-like [K12741]
  112310765: heterogeneous nuclear ribonucleoprotein A3-like isoform X1 [K12741]
  112316685: LOW QUALITY PROTEIN: heterogeneous nuclear ribonucleoprotein A1-like [K12741]
  HNRNPA1 (112318413): heterogeneous nuclear ribonucleoprotein A1 isoform X1 [K12741]
  ALYREF (112298936): THO complex subunit 4 [K12881]
  NCBP1 (112304583): nuclear cap-binding protein subunit 1 isoform X1 [K12882]
  SRSF3 (112302234): LOW QUALITY PROTEIN: serine/arginine-rich splicing factor 3 [K12892]
  SRSF7 (112297975): serine/arginine-rich splicing factor 7 isoform X1 [K12896]
  FUS (112304771): RNA-binding protein FUS isoform X1 [K13098]
  HNRNPA2B1 (112306913): heterogeneous nuclear ribonucleoproteins A2/B1 isoform X1 [K13158]
  MATR3 (112318193): matrin-3 isoform X1 [K13213]
  NOS1 (112310614): nitric oxide synthase, brain isoform X1 [K13240; EC 1.14.13.39]
  NOS2 (112308600): nitric oxide synthase, inducible [K13241; EC 1.14.13.39]
  VCP (112304438): transitional endoplasmic reticulum ATPase [K13525]
  SEC13 (112301134): protein transport protein SEC13 [K14004]
  112296854: nuclear RNA export factor 2-like [K14284]
  NXF3 (112296855): nuclear RNA export factor 3 [K14284]
  NXF1 (112317185): nuclear RNA export factor 1 [K14284]
  NXF5 (112321362): nuclear RNA export factor 5 isoform X1 [K14284]
  NXT2 (112296892): NTF2-related export protein 2 [K14285]
  NXT1 (112303956): NTF2-related export protein 1 [K14285]
  NUP50 (112321708): nuclear pore complex protein Nup50 [K14295]
  NUP153 (112309185): nuclear pore complex protein Nup153 [K14296]
  NUP98 (112316095): nuclear pore complex protein Nup98-Nup96 isoform X1 [K14297]
  RAE1 (112304127): mRNA export factor [K14298]
  SEH1L (112322703): nucleoporin SEH1 [K14299]
  NUP133 (112306069): nuclear pore complex protein Nup133 [K14300]
  NUP107 (112319044): nuclear pore complex protein Nup107 [K14301]
  NUP37 (112321870): nuclear pore complex protein Nup37 [K14302]
  NUP160 (112303172): nuclear pore complex protein Nup160 [K14303]
  NUP85 (112298641): nuclear pore complex protein Nup85 [K14304]
  NUP43 (112297401): nuclear pore complex protein Nup43 [K14305]
  NUP62 (112310148): nuclear pore complex protein Nup62 [K14306]
  NUP58 (112323127): nucleoporin p58/p45 [K14307]
  NUP54 (112321796): nuclear pore complex protein Nup54 [K14308]
  NUP93 (112296666): nuclear pore complex protein Nup93 [K14309]
  NUP205 (112299761): nuclear pore complex protein Nup205 [K14310]
  NUP188 (112306230): nuclear pore complex protein Nup188 [K14311]
  NUP155 (112321050): nuclear pore complex protein Nup155 [K14312]
  NUP35 (112305767): nuclear pore complex protein Nup53 [K14313]
  NUP210L (112316425): nuclear pore complex protein Nup210 [K14314]
  NUP210 (112320498): nuclear pore complex protein Nup210 [K14314]
  NDC1 (112314619): nucleoporin NDC1 [K14315]
  POM121C (112314869): nuclear pore complex protein Nup121 [K14316]
  NUP214 (112306236): nuclear pore complex protein Nup214 [K14317]
  NUP88 (112308801): nuclear pore complex protein Nup88 [K14318]
  SQSTM1 (112296377): sequestosome-1 isoform X1 [K14381]
  ACTR1A (112300360): alpha-centractin [K16575]
  ACTR1B (112315190): beta-centractin [K16575]
  ACTR10 (112311341): actin-related protein 10 [K16576]
  ANG (112311453): angiogenin [K16631; EC 3.1.27.-]
  ANXA11 (112305452): annexin A11 isoform X1 [K17095]
  ANXA7 (112305464): annexin A7 isoform X1 [K17095]
  RB1CC1 (112320833): RB1-inducible coiled-coil protein 1 isoform X1 [K17589]
  ATG14 (112311368): beclin 1-associated autophagy-related key regulator [K17889]
  ATG2B (112311845): autophagy-related protein 2 homolog B [K17906]
  ATG2A (112317076): autophagy-related protein 2 homolog A isoform X1 [K17906]
  WIPI1 (112316590): WD repeat domain phosphoinositide-interacting protein 1 [K17908]
  WIPI2 (112319592): WD repeat domain phosphoinositide-interacting protein 2 [K17908]
  AMBRA1 (112303248): activating molecule in BECN1-regulated autophagy protein 1 isoform X1 [K17985]
  GLE1 (112306303): nucleoporin GLE1 [K18723]
  SPG11 (112311417): spatacsin [K19026]
  ATG101 (112318619): autophagy-related protein 101 [K19730]
  OPTN (112322888): optineurin [K19946]
  SIGMAR1 (112304577): sigma non-opioid intracellular receptor 1 isoform X1 [K20719]
  MCU (112305450): calcium uniporter protein, mitochondrial [K20858]
  NRBF2 (112305448): nuclear receptor-binding factor 2 isoform X1 [K21246]
  ULK1 (112310681): serine/threonine-protein kinase ULK1 [K21357; EC 2.7.11.1]
  CHCHD10 (112301750): coiled-coil-helix-coiled-coil-helix domain-containing protein 10 [K22759]
  FIG4 (112297009): phosphatidylinositol 3,5-bisphosphate 5-phosphatase [K22913; EC 3.1.3.-]
  TARDBP (112299102): TAR DNA-binding protein 43 [K23600]
  C9orf72 (112302844): guanine nucleotide exchange protein C9orf72 [K23609]
  WDR41 (112307536): WD repeat-containing protein 41 [K23610]
  SMCR8 (112308427): guanine nucleotide exchange protein SMCR8 [K23611]
  ATXN2L (112304764): ataxin-2 [K23625]
  ATXN2 (112310880): ataxin-2 [K23625]
